Organism: Lentibacillus amyloliquefaciens. Proteins placed by automatic annotation (unreviewed entries).

Sub-pathway: iminoaspartate from L-aspartate (oxidase route)
Step 1 of 1: L-aspartate oxidase (EC 1.4.3.16). Genes: AOX59_16150 (A0A0U4F3B8)
  L-aspartate + O2 = iminosuccinate + H2O2 [RHEA:25876]

Sub-pathway: nicotinate D-ribonucleotide from nicotinate
Step 1 of 1: nicotinate phosphoribosyltransferase (EC 6.3.4.21). Genes: AOX59_18365 (A0A0U4EBJ5)
  5-phospho-alpha-D-ribose 1-diphosphate + nicotinate + ATP + H2O = nicotinate beta-D-ribonucleotide + ADP + phosphate + diphosphate [RHEA:36163]

Sub-pathway: deamido-NAD(+) from nicotinate D-ribonucleotide
Step 1 of 1: nicotinate-nucleotide adenylyltransferase (EC 2.7.7.18). Genes: nadD (AOX59_05720, A0A0U3W4M8)
  nicotinate beta-D-ribonucleotide + ATP + H(+) = deamido-NAD(+) + diphosphate [RHEA:22860]

Sub-pathway: NAD(+) from deamido-NAD(+) (ammonia route)
Step 1 of 1: NAD(+) synthase (EC 6.3.1.5). Genes: nadE (AOX59_05985, A0A0U3W4S7)
  deamido-NAD(+) + NH4(+) + ATP = AMP + diphosphate + NAD(+) + H(+) [RHEA:21188]

Sub-pathway: quinolinate from L-kynurenine
Step 2 of 3: kynureninase (EC 3.7.1.3). Genes: kynU (AOX59_10505, A0A0U4FEP6)
  3-hydroxy-L-kynurenine + H2O = 3-hydroxyanthranilate + L-alanine + H(+) [RHEA:25143]
  L-kynurenine + H2O = anthranilate + L-alanine + H(+) [RHEA:16813]

Pathway: NAD(+) biosynthesis (cofactor biosynthesis) in Lentibacillus amyloliquefaciens.
